Organism: Streptomyces buecherae. Proteins placed by automatic annotation (unreviewed entries).

Member: phosphoenolpyruvate carboxykinase (GTP) (EC 4.1.1.32). Genes: pckG (HUT08_23730, A0A7H8NC07)
  oxaloacetate + GTP = phosphoenolpyruvate + GDP + CO2 [RHEA:10388]
Member: fructose-bisphosphatase (EC 3.1.3.11). Genes: glpX (HUT08_24110, A0A7H8NC73)
  beta-D-fructose 1,6-bisphosphate + H2O = beta-D-fructose 6-phosphate + phosphate [RHEA:11064]
Member: glucose-6-phosphate isomerase (EC 5.3.1.9). Genes: pgi (HUT08_06795, A0A7H8NIQ5)
  alpha-D-glucose 6-phosphate = beta-D-fructose 6-phosphate [RHEA:11816]
Member: triose-phosphate isomerase (EC 5.3.1.1). Genes: tpiA (HUT08_06810, A0A7H8N474)
  D-glyceraldehyde 3-phosphate = dihydroxyacetone phosphate [RHEA:18585]

Pathway: gluconeogenesis (carbohydrate biosynthesis) in Streptomyces buecherae.
